MapMan bin: Photosynthesis > photophosphorylation > photosystem II > assembly > assembly factor (LTO1)
Species: Carpinus fangiana
Database: MapMan bin assignment (PLAZA 5.0)
Identifier: 1.1.1.3.18
Parent bin: Photosynthesis > photophosphorylation > photosystem II > assembly

Genes assigned to this bin (1):
- Cfa007040
